A KEGG organism pathway
Organism: Streptomyces incarnatus (Prokaryotes > Bacteria > Actinomycetota > Streptomyces)
Genes are placed on KEGG's reference pathway by orthology. The organism may not use every step.

## Reactions
* 2-Chloromaleylacetate => 2-Maleylacetate. 2-Chloromaleylacetate + NADH <=> 2-Maleylacetate + NAD+ + Cl- (R05355, EC 1.3.1.32). Catalysed by maleylacetate reductase: ABB07_00145, ABB07_00155.
* Benzene-1,2,4-triol => 2-Maleylacetate. Benzene-1,2,4-triol + Oxygen <=> 2-Maleylacetate (R03891, EC 1.13.11.37). Catalysed by hydroxyquinol 1,2-dioxygenase: ABB07_00150.
* 2,5-Dichloro-carboxymethylenebut-2-en-4-olide => 2,5-Dichloro-4-oxohex-2-enedioate. 2,5-Dichloro-carboxymethylenebut-2-en-4-olide + H2O <=> 2,5-Dichloro-4-oxohex-2-enedioate (R06835, EC 3.1.1.45). Catalysed by carboxymethylenebutenolidase: ABB07_37125.
* 2,5-Dichloro-4-oxohex-2-enedioate => 2-Chloro-3-oxoadipate. 2,5-Dichloro-4-oxohex-2-enedioate + 2 NADH + 2 H+ <=> 2-Chloro-3-oxoadipate + Hydrochloric acid + 2 NAD+ (R06848, EC 1.3.1.32). Catalysed by maleylacetate reductase: ABB07_00145, ABB07_00155.
* cis-2-Chloro-4-carboxymethylenebut-2-en-1,4-olide => 2-Chloromaleylacetate. cis-2-Chloro-4-carboxymethylenebut-2-en-1,4-olide + H2O <=> 2-Chloromaleylacetate (R05511, EC 3.1.1.45). Catalysed by carboxymethylenebutenolidase: ABB07_37125.
* trans-4-Carboxymethylenebut-2-en-4-olide => 2-Maleylacetate. trans-4-Carboxymethylenebut-2-en-4-olide + H2O <=> 2-Maleylacetate (R06838, EC 3.1.1.45). Catalysed by carboxymethylenebutenolidase: ABB07_37125.
* cis-4-Carboxymethylenebut-2-en-4-olide => 2-Maleylacetate. cis-4-Carboxymethylenebut-2-en-4-olide + H2O <=> 2-Maleylacetate (R03893, EC 3.1.1.45). Catalysed by carboxymethylenebutenolidase: ABB07_37125.
* Protoanemonin => cis-Acetylacrylate. Protoanemonin + H2O <=> cis-Acetylacrylate (R05510, EC 3.1.1.45). Catalysed by carboxymethylenebutenolidase: ABB07_37125.
* 2,3,5-Trichlorodienelactone => 2,3,5-Trichloromaleylacetate. 2,3,5-Trichlorodienelactone + H2O <=> 2,3,5-Trichloromaleylacetate (R09136, EC 3.1.1.45). Catalysed by carboxymethylenebutenolidase: ABB07_37125.
* 2,3,5-Trichloromaleylacetate => 2,4-Dichloro-3-oxoadipate. 2,3,5-Trichloromaleylacetate + 2 NADH + 2 H+ <=> 2,4-Dichloro-3-oxoadipate + 2 NAD+ + Hydrochloric acid (R09137, EC 1.3.1.32). Catalysed by maleylacetate reductase: ABB07_00145, ABB07_00155.
* 2,3,5-Trichloromaleylacetate => 2,4-Dichloro-3-oxoadipate. 2,3,5-Trichloromaleylacetate + 2 NADPH + 2 H+ <=> 2,4-Dichloro-3-oxoadipate + 2 NADP+ + Hydrochloric acid (R09138, EC 1.3.1.32). Catalysed by maleylacetate reductase: ABB07_00145, ABB07_00155.

The pathway described above: Chlorocyclohexane and chlorobenzene degradation - Streptomyces incarnatus
KEGG pathway sinn00361
Class: Metabolism > Xenobiotics biodegradation and metabolism
